Selenocysteinyl-tRNA(Sec) biosynthesis in Gordonia sihwensis NBRC 108236

Class: Aminoacyl-tRNA biosynthesis. Proteins placed by automatic annotation (unreviewed entries).

Sub-pathway: L-seryl-tRNA(Sec) from L-serine and tRNA(Sec)
Step 1 of 1: serine--tRNA ligase (EC 6.1.1.11). Genes: serS (GSI01S_20_01000, L7LNY0)
  tRNA(Ser) + L-serine + ATP = L-seryl-tRNA(Ser) + AMP + diphosphate + H(+) [RHEA:12292]
  tRNA(Sec) + L-serine + ATP = L-seryl-tRNA(Sec) + AMP + diphosphate + H(+) [RHEA:42580]

Sub-pathway: selenocysteinyl-tRNA(Sec) from L-seryl-tRNA(Sec) (bacterial route)
Step 1 of 1: L-seryl-tRNA(Sec) selenium transferase (EC 2.9.1.1). Genes: selA (GSI01S_10_00220, L7LH42)
  L-seryl-tRNA(Sec) + selenophosphate + H(+) = L-selenocysteinyl-tRNA(Sec) + phosphate [RHEA:22728]
